Organism: Ricinus communis
Source: PlantRegMap
Method: promoter motif matches that lie in conserved elements or pass the FunTFBS conservation filter

Targets with a functional binding site (FunTFBS) (8):
28014.t000006 28202.t000001 28226.t000014 29637.t000029 29848.t000158 29983.t000201 30169.t000239 30185.t000016

Targets with a motif in a conserved element (87):
29619.t000013, 30128.t000283, 29585.t000011, 30169.t000357, 30169.t000065, 29844.t000101, 29598.t000031, 30131.t000227, 30024.t000005, 30170.t000292, 27964.t000011, 29681.t000029, 30128.t000370, 29439.t000006, 30061.t000008, 29851.t000113, 29927.t000007, 29863.t000041, 29889.t000160, 29848.t000255, 30055.t000102, 27942.t000004, 30138.t000139, 29673.t000005, 30169.t000318,
30174.t000021, 29842.t000023, 30169.t000232, 30170.t000735, 29889.t000082, 29661.t000029, 30169.t000292, 30138.t000141, 29965.t000002, 29836.t000012, 29917.t000015, 30190.t000548, 30076.t000028, 29701.t000022, 29848.t000049, 29737.t000061, 30005.t000048, 29647.t000104, 29589.t000025, 29568.t000009, 29705.t000026, 28049.t000001, 29630.t000040, 30000.t000014, 29764.t000023,
30128.t000309, 30128.t000018, 29705.t000025, 30075.t000057, 29948.t000032, 29620.t000028, 29950.t000027, 29666.t000033, 27574.t000013, 29647.t000031, 29822.t000173, 28180.t000015, 30027.t000042, 30027.t000045, 30147.t000485, 29620.t000009, 29647.t000030, 30190.t000240, 28035.t000004, 30170.t000795, 30075.t000003, 30205.t000024, 29764.t000011, 29739.t000160, 29607.t000004,
27961.t000001, 29852.t000006, 30131.t000180, 29739.t000040, 29805.t000073, 29889.t000136, 29981.t000006, 29983.t000116, 29938.t000008, 30174.t000524, 30174.t000528, 29848.t000132

Regulon: 29693.t000006 targets
